MapMan bin: Cytoskeleton organisation > microfilament network > actin polymerisation
Species: Coffea canephora
Database: MapMan bin assignment (PLAZA 5.0)
Identifier: 20.2.2
Parent bin: Cytoskeleton organisation > microfilament network
Child terms with annotated genes: Cytoskeleton organisation > microfilament network > actin polymerisation > Arp2/3 actin polymerization initiation complex (9); Cytoskeleton organisation > microfilament network > actin polymerisation > SCAR/WAVE ARP2/3-activating complex (9); Cytoskeleton organisation > microfilament network > actin polymerisation > profilin actin nucleation protein (3); Cytoskeleton organisation > microfilament network > actin polymerisation > fimbrin actin-crosslinking factor (3); Cytoskeleton organisation > microfilament network > actin polymerisation > villin actin-crosslinking factor (4); Cytoskeleton organisation > microfilament network > actin polymerisation > formin actin filament elongation factor activities (12); Cytoskeleton organisation > microfilament network > actin polymerisation > actin capping protein heterodimer (2); Cytoskeleton organisation > microfilament network > actin polymerisation > actin-depolymerizing factor (ADF) (8)

Cytoskeleton organisation > microfilament network > actin polymerisation > Arp2/3 actin polymerization initiation complex (9):
Cc11_g16170, Cc03_g14290, Cc02_g29690, Cc05_g09060, Cc02_g24910, Cc09_g04490, Cc00_g31310, Cc07_g18400, Cc03_g06020

Cytoskeleton organisation > microfilament network > actin polymerisation > SCAR/WAVE ARP2/3-activating complex (9):
- Cc02_g01400
- Cc02_g38740
- Cc10_g10590
- Cc08_g16380
- Cc06_g00680
- Cc09_g06010
- Cc02_g14970
- Cc07_g07910
- Cc06_g09880

Cytoskeleton organisation > microfilament network > actin polymerisation > profilin actin nucleation protein (3):
Cc06_g10650, Cc06_g10670, Cc08_g09980

Cytoskeleton organisation > microfilament network > actin polymerisation > fimbrin actin-crosslinking factor (3):
Cc00_g13250, Cc05_g14480, Cc01_g16120

Cytoskeleton organisation > microfilament network > actin polymerisation > villin actin-crosslinking factor (4):
Cc10_g11050, Cc01_g14120, Cc06_g17590, Cc06_g12820

Cytoskeleton organisation > microfilament network > actin polymerisation > formin actin filament elongation factor activities (12):
- Cc01_g15790
- Cc02_g33180
- Cc03_g15040
- Cc04_g14340
- Cc04_g16220
- Cc05_g06090
- Cc05_g13140
- Cc06_g15130
- Cc07_g06990
- Cc08_g05290
- Cc08_g07890
- Cc11_g14040

Cytoskeleton organisation > microfilament network > actin polymerisation > actin capping protein heterodimer (2):
- Cc02_g34150
- Cc10_g06360

Cytoskeleton organisation > microfilament network > actin polymerisation > actin-depolymerizing factor (ADF) (8):
Cc06_g02920, Cc03_g05500, Cc02_g37790, Cc06_g07980, Cc02_g16310, Cc02_g08210, Cc02_g02890, Cc01_g12450
